A KEGG organism pathway
Organism: Cellulomonas gilvus (Prokaryotes > Bacteria > Actinomycetota > Cellulomonas)
Genes are placed on KEGG's reference pathway by orthology. The organism may not use every step.
Only part of this genome's gene assignments is listed here.

Reaction sequence 1:
(1) Acetyl-CoA <=> Acetyl phosphate. Acetyl-CoA + Orthophosphate <=> CoA + Acetyl phosphate (R00230, EC 2.3.1.8). Catalysed by phosphate acetyltransferase: Celgi_0901.
(2) Acetyl phosphate <=> Acetate. ATP + Acetate <=> ADP + Acetyl phosphate (R00315, EC 2.7.2.1). Catalysed by acetate kinase: Celgi_0900.

Reaction sequence 2 (genes listed for only part of it):
(1) Acetyl-CoA => Pyruvate. Reaction R01196 or R10866.
(2) Pyruvate => Phosphoenolpyruvate. ATP + Pyruvate + Orthophosphate <=> AMP + Phosphoenolpyruvate + Diphosphate (R00206, EC 2.7.9.1). Catalysed by pyruvate, orthophosphate dikinase: Celgi_1235.
(3) Phosphoenolpyruvate => Oxaloacetate. Orthophosphate + Oxaloacetate <=> H2O + Phosphoenolpyruvate + CO2 (R00345, EC 4.1.1.31). Catalysed by phosphoenolpyruvate carboxylase: Celgi_1195.
(4) Oxaloacetate => (S)-Malate. (S)-Malate + NAD+ <=> Oxaloacetate + NADH + H+ (R00342, EC 1.1.1.37). Catalysed by malate dehydrogenase: Celgi_0934, Celgi_1856.
(5) (S)-Malate <=> Fumarate. (S)-Malate <=> Fumarate + H2O (R01082, EC 4.2.1.2). Catalysed by fumarate hydratase, class II: Celgi_0680.
(6) Fumarate <=> Succinate. Quinone + Succinate <=> Hydroquinone + Fumarate (R02164, EC 1.3.5.1). Catalysed by succinate dehydrogenase flavoprotein subunit: Celgi_2524; succinate dehydrogenase iron-sulfur subunit: Celgi_2525; succinate dehydrogenase cytochrome b subunit: Celgi_2522; succinate dehydrogenase membrane anchor subunit: Celgi_2523.
(7) Succinate => Succinyl-CoA. ATP + Succinate + CoA <=> ADP + Orthophosphate + Succinyl-CoA (R00405, EC 6.2.1.5). Catalysed by succinyl-CoA synthetase alpha subunit: Celgi_0924; succinyl-CoA synthetase beta subunit: Celgi_0923.
(8) Succinyl-CoA => 2-Oxoglutarate. Reaction R01197.
(9) 2-Oxoglutarate => Isocitrate. Isocitrate + NADP+ <=> 2-Oxoglutarate + CO2 + NADPH + H+ (R00267, EC 1.1.1.42). Catalysed by isocitrate dehydrogenase: Celgi_0932.
(10) Isocitrate => cis-Aconitate. Isocitrate <=> cis-Aconitate + H2O (R01900, EC 4.2.1.3). Catalysed by aconitate hydratase: Celgi_1469.
(11) cis-Aconitate => Citrate. Citrate <=> cis-Aconitate + H2O (R01325, EC 4.2.1.3). Catalysed by aconitate hydratase: Celgi_1469.
(12) Citrate => (3S)-Citryl-CoA. Reaction R01322.
(13) (3S)-Citryl-CoA => Oxaloacetate + Acetyl-CoA. Reaction R00354.

Further reactions:
  Acetoacetyl-CoA => Acetyl-CoA. 2 Acetyl-CoA <=> CoA + Acetoacetyl-CoA (R00238, EC 2.3.1.9). Catalysed by acetyl-CoA C-acetyltransferase: Celgi_2731.
  10-Formyltetrahydrofolate => 5,10-Methenyltetrahydrofolate. 5,10-Methenyltetrahydrofolate + H2O <=> 10-Formyltetrahydrofolate + H+ (R01655, EC 3.5.4.9). Catalysed by methylenetetrahydrofolate dehydrogenase (NADP+) / methenyltetrahydrofolate cyclohydrolase: Celgi_0950.
  5,10-Methenyltetrahydrofolate => 5,10-Methylenetetrahydrofolate. 5,10-Methylenetetrahydrofolate + NADP+ <=> 5,10-Methenyltetrahydrofolate + NADPH (R01220, EC 1.5.1.5). Catalysed by methylenetetrahydrofolate dehydrogenase (NADP+) / methenyltetrahydrofolate cyclohydrolase: Celgi_0950.
  5,10-Methylenetetrahydrofolate => 5-Methyltetrahydrofolate. 5-Methyltetrahydrofolate + NAD+ <=> 5,10-Methylenetetrahydrofolate + NADH + H+ (R07168, EC 1.5.1.54). Catalysed by methylenetetrahydrofolate reductase (NADH): Celgi_0095.
  Acetate => Acetyl-CoA. ATP + Acetate + CoA <=> AMP + Diphosphate + Acetyl-CoA (R00235, EC 6.2.1.1). Catalysed by acetyl-CoA synthetase: Celgi_2636.

The pathway described above: Carbon fixation pathways in prokaryotes - Cellulomonas gilvus
KEGG pathway cga00720
Class: Metabolism > Energy metabolism

Carbon fixation is an important pathway for autotrophs living in various environments. Plants and cyanobacteria fix CO2 as organic compounds using solar energy mainly by the reductive pentose phosphate cycle (also called Calvin cycle, Calvin-Benson cycle, or Calvin-Benson-Bassham cycle). There are, at least, five additional carbon fixation pathways known to exist in autotrophic bacteria and archaea, which differ in reducing compounds, energy source, and oxygen sensitivity of enzymes. (i) The reductive citric acid cycle (Arnon-Buchanan cycle) is found in microaerophiles and anaerobes, such as green sulfur bacteria. In one complete turn of this cycle, four molecules of CO2 are fixed by the enzymes that are sensitive to oxygen, resulting in the production of one molecule of oxaloacetate, which is itself an intermediate of the cycle. (ii) The reductive acetyl-CoA pathway (Wood-Ljungdahl pathway) is found in strictly anaerobic bacteria and archaea (Proteobacteria, Planctomycetes, Spirochaetes, and Euryarchaeota), some of which are methane-forming. A bifunctional enzyme, carbon monoxide dehydrogenase/acetyl-CoA synthase, catalyzes the reactions from CO2 to CO and from CO2 to a methyl group, and then to generate acetyl-CoA. (iii) The 3-hydroxypropionate bicycle is found in some green non-sulphur bacteria of the family Chloroflexaceae. In one complete turn of this bicycle, three molecules of bicarbonate are converted into one molecule of pyruvate. In addition, this bicycle provides the secondary benefit of useful intermediates for biosynthesis: acetyl-CoA, glyoxylate, and succinyl-CoA. (iv) The hydroxypropionate-hydroxybutyrate cycle is found in aerobic Crenarchaeota, Acidianus, Metallosphaera, and Sulfolobales. Some of the intermediates and the carboxylation reactions are the same as in the 3-hydroxypropionate bicycle. One complete turn of this cycle generates two molecules of acetyl-CoA, one of which is reutilized in the the cycle and the other is removed for cell material biosynthesis. (v) The dicarboxylate-hydroxybutyrate cycle was named after its intermediates: succinate (a kind of dicarboxylate) and hydroxybutyrate. This cycle has been found only in Ignicoccus hospitals, a strictly anaerobic hyperthermophilic archaea. Recent genome study suggests that this cycle may exist in Desulfurococcales (to which Ignicoccus belongs) and Thermoproteales (a taxon close to the origin of archaea). The first half of the cycle, from acetyl-CoA to succinate-CoA, corresponds to the reductive citric acid cycle and the latter half of the cycle, from succinate-CoA to two molecules of acetyl-CoA, corresponds to the hydroxypropionate-hydroxybutyrate cycle.

Modules complete in this genome:
  Phosphate acetyltransferase-acetate kinase pathway, acetyl-CoA => acetate (M00579)
